AGORA2 Actinomyces europaeus UMB0652 ERR1203664 17957 1 76 1: NAD metabolism
Organism: Actinomyces europaeus UMB0652 ERR1203664 17957 1 76 1
12 reactions and 10 genes.

- ATP + NAD+ → ADP + H+ + NADP+ in the cytosol. NAD Kinase (EC 2.7.1.23), encoded by CJ185_RS08970.
- dTTP + NAD+ → dTDP + H+ + NADP+ in the cytosol. NAD kinase (dTTP) (EC 2.7.1.23), encoded by CJ185_RS08970.
- phosphate + N-Ribosylnicotinamide ⇌ H+ + Nicotinamide + alpha-D-Ribose 1-phosphate in the cytosol. Purine-Nucleoside Phosphorylase (EC 2.4.2.-, 2.4.2.1), encoded by CJ185_RS01680 or CJ185_RS02685.
- H+ + Nicotinate + alpha-D-Ribose 1-phosphate ⇌ Nicotinate D-ribonucleoside + phosphate in the cytosol. nucleotide phosphatase (EC 2.4.2.1), encoded by CJ185_RS01680 or CJ185_RS02685.
- NAD+ + NADPH ⇌ NADH + NADP+ in the cytosol. NAD(P) transhydrogenase (B-specific) (EC 1.6.1.1), encoded by CJ185_RS06110 or CJ185_RS06105.
- 2 H+ [extracellular space] + NADH [cytosol] + NADP+ [cytosol] → 2 H+ [cytosol] + NAD+ [cytosol] + NADPH [cytosol]. NAD(P) transhydrogenase (EC 1.6.1.1), encoded by CJ185_RS06110 and CJ185_RS06105.
- ATP + Deamino-NAD+ + Ammonium → AMP + H+ + NAD+ + Diphosphate in the cytosol. NAD synthase (nh3) (EC 6.3.1.5, 6.3.5.1), encoded by CJ185_RS02475.
- ATP + Deamino-NAD+ + L-glutamine + H2O → AMP + L-glutamate + H+ + NAD+ + Diphosphate in the cytosol. NAD Synthase (Glutamine-Hydrolysing) (EC 6.3.5.1), encoded by CJ185_RS02475.
- H+ + Nicotinate + 5-Phospho-alpha-D-ribose 1-diphosphate → Nicotinate D-ribonucleotide + Diphosphate in the cytosol. NAPRTase (EC 2.4.2.11), encoded by CJ185_RS06960.
- ATP + H+ + Nicotinate D-ribonucleotide → Deamino-NAD+ + Diphosphate in the cytosol. Nicotinate-Nucleotide Adenylyltransferase (EC 2.7.7.1, 2.7.7.18), encoded by CJ185_RS08575.
- 5,6-Dimethylbenzimidazole + Nicotinate D-ribonucleotide → N1-(5-Phospho-alpha-D-ribosyl)-5,6-dimethylbenzimidazole + H+ + Nicotinate in the cytosol. Nicotinate-nucleotide dimethylbenzimidazole phosphoribosyltransferase (EC 2.4.2.21), no gene assigned.
- H2O + Nicotinate D-ribonucleotide → Nicotinate D-ribonucleoside + phosphate in the cytosol. Nicotinate D-Ribonucleotide Phosphohydrolase (EC 3.1.3.-, 3.1.3.5), encoded by CJ185_RS05355 or CJ185_RS03725.